folate polyglutamylation

Organism: Cucumis sativus
Source: CucumberCyc enzyme list, placed on PMN pathways by enzyme name (computationally predicted pathway/genome database)

Identifier: PWY-2161
Pathway class: Folate Biosynthesis
Evidence in the reference record: experimental

Summary (from the reference record of this pathway):
General background: Folates act as carriers of one-carbon units in bacterial, mammalian and plant tissues and have been found central to the biosynthesis of various elemental compounds, including glycine, methionine, formylmethionine, thymidylate, pantothenate and purine nucleotides [PMID 11337394]. Polyglutamylation of folates up to seven glutamates appears to be crucial since the turnover rate of those compounds is markedly increased [PMID 9190084] and meets the high demands for folates as observed in plants [PMID 11960743]. The turnover of polyglutamylated folates is realized in various pathways (see folate polyglutamylation II) ensuring the recycling and interconversion of those at high costs produced metabolites. The broad variety of folates biosynthesized in tetrahydrofolate biosynthesis II or folate transformations II form the substrates for the polyglutamylation (this pathway) and the pathway transforming the various folate species (see folate transformations I). About the pathway: Polyglutamylation probably takes place after the reduction step of dihydrofoalate to tetrahydrofolate inclusive the subsequent conversion of related derivatives. The addition of glutamate residues to folate occurs via γ-carboxy-links that represent a specific bond which cannot be cleaved by peptidases or proteases specific for α-carboxyl-linked peptide bonds and require the catalytic specificity of gamma-glutamyl hydrolase. The serine hydroxymethyltransferase converts 5,10-methylene-THF to tetrahydrofolate and possesses also a second catalytic activity converting 5,10-methenyl-tetrahydrofolate to 5-formyl-tetrahydrofolate in the presence of glycine [PMID 2201683] [PMID 1536856]. In the next reaction(s) folylpolyglutamate synthase catalyzes the stepwise formation of polyglutamates from various folates [PMID 11752472] which range from terahydrofolate polyglutamates over N10formyl-tetrahydrofolates to 5,10-methylene-tetrahydrofolates. The intermediary step of the reversible formation of N10formyl-tetrahydrofolate from tetrahydrofolate is carried out by formate-tetrahydrofolate ligase (syn. 10-formyl-THF synthetase) which has been demonstrated to possess a monofunctional activity in plants in contrast to the trifunctional complex in other eucaryotes [PMID 1644815] [PMID 12668769].

Reactions in order:
1. a tetrahydrofolate + ATP + formate <=> an N10-formyltetrahydrofolate + ADP + phosphate (EC 6.3.4.3; FORMATETHFLIG-RXN)
   enzyme: formate:tetrahydropteroylpolyglutamate ligase, encoded by Cucsa.142910
2. an N10-formyltetrahydrofolate + L-glutamate + ATP => an N10-formyltetrahydrofolate + ADP + phosphate (EC 6.3.2.17; FORMYLTHFGLUSYNTH-RXN)
   enzyme: 10-formyl-tetrahydrofolylpolyglutamate synthetase, encoded by Cucsa.338340, Cucsa.158990
3. L-serine + a tetrahydrofolate <=> glycine + a 5,10-methylenetetrahydrofolate + H2O (EC 2.1.2.1; GLYOHMETRANS-RXN)
   enzyme: 5,10-methylenetetrahydrofolate:glycine hydroxymethyltransferase, encoded by Cucsa.064420, Cucsa.160810, Cucsa.179980, Cucsa.103800, Cucsa.032990, Cucsa.194040
4. a 5,10-methylenetetrahydrofolate + L-glutamate + ATP => a 5,10-methylenetetrahydrofolate + ADP + phosphate (EC 6.3.2.17; RXN0-2921)
   no enzyme is linked to this step in the database
5. a tetrahydrofolate + L-glutamate + ATP => a tetrahydrofolate + ADP + phosphate (EC 6.3.2.17; FOLYLPOLYGLUTAMATESYNTH-RXN)
   enzyme: folylpoly-alpha-glutamate synthetase, encoded by Cucsa.338340, Cucsa.158990

Genes (9): Cucsa.142910, Cucsa.338340, Cucsa.158990, Cucsa.064420, Cucsa.160810, Cucsa.179980, Cucsa.103800, Cucsa.032990, Cucsa.194040
